Lysine biosynthesis - Pigmentiphaga sp. H8
KEGG pathway pig00300
Organism: Pigmentiphaga sp. H8 (Prokaryotes > Bacteria > Betaproteobacteria > Pigmentiphaga)
The steps and any description are KEGG's general ones. This genome's genes are matched to them by orthology.
Class: Metabolism > Amino acid metabolism

## Lysine biosynthesis, succinyl-DAP pathway, aspartate => lysine (module M00016, complete in this genome)
1. L-Aspartate => 4-Phospho-L-aspartate. ATP + L-Aspartate <=> ADP + 4-Phospho-L-aspartate (R00480, EC 2.7.2.4). Catalysed by aspartate kinase: EGT29_09760.
2. 4-Phospho-L-aspartate => L-Aspartate 4-semialdehyde. L-Aspartate 4-semialdehyde + Orthophosphate + NADP+ <=> 4-Phospho-L-aspartate + NADPH + H+ (R02291, EC 1.2.1.11). Catalysed by aspartate-semialdehyde dehydrogenase: asd (EGT29_16030).
3. L-Aspartate 4-semialdehyde => (2S,4S)-4-Hydroxy-2,3,4,5-tetrahydrodipicolinate. L-Aspartate 4-semialdehyde + Pyruvate <=> (2S,4S)-4-Hydroxy-2,3,4,5-tetrahydrodipicolinate + H2O (R10147, EC 4.3.3.7). Catalysed by 4-hydroxy-tetrahydrodipicolinate synthase: EGT29_06070, EGT29_06540, EGT29_09305, EGT29_11310, dapA (EGT29_16260), EGT29_20075, EGT29_25075, EGT29_25585.
4. (2S,4S)-4-Hydroxy-2,3,4,5-tetrahydrodipicolinate => 2,3,4,5-Tetrahydrodipicolinate. 2,3,4,5-Tetrahydrodipicolinate + NAD+ + H2O <=> (2S,4S)-4-Hydroxy-2,3,4,5-tetrahydrodipicolinate + NADH + H+ (R04198, EC 1.17.1.8). Catalysed by 4-hydroxy-tetrahydrodipicolinate reductase: EGT29_17670. Alternatively: 2,3,4,5-Tetrahydrodipicolinate + NADP+ + H2O <=> (2S,4S)-4-Hydroxy-2,3,4,5-tetrahydrodipicolinate + NADPH + H+ (R04199, EC 1.17.1.8). Catalysed by 4-hydroxy-tetrahydrodipicolinate reductase: EGT29_17670.
5. 2,3,4,5-Tetrahydrodipicolinate => N-Succinyl-2-L-amino-6-oxoheptanedioate. Succinyl-CoA + 2,3,4,5-Tetrahydrodipicolinate + H2O <=> CoA + N-Succinyl-2-L-amino-6-oxoheptanedioate (R04365, EC 2.3.1.117). Catalysed by 2,3,4,5-tetrahydropyridine-2,6-dicarboxylate N-succinyltransferase: dapD (EGT29_15555).
6. N-Succinyl-2-L-amino-6-oxoheptanedioate <=> N-Succinyl-LL-2,6-diaminoheptanedioate. N-Succinyl-LL-2,6-diaminoheptanedioate + 2-Oxoglutarate <=> N-Succinyl-2-L-amino-6-oxoheptanedioate + L-Glutamate (R04475, EC 2.6.1.17). Catalysed by acetylornithine/N-succinyldiaminopimelate aminotransferase: EGT29_07215; N-succinyldiaminopimelate aminotransferase: EGT29_15550.
7. N-Succinyl-LL-2,6-diaminoheptanedioate => LL-2,6-Diaminoheptanedioate. N-Succinyl-LL-2,6-diaminoheptanedioate + H2O <=> Succinate + LL-2,6-Diaminoheptanedioate (R02734, EC 3.5.1.18). Catalysed by succinyl-diaminopimelate desuccinylase: EGT29_15560.
8. LL-2,6-Diaminoheptanedioate <=> meso-2,6-Diaminoheptanedioate (R02735, EC 5.1.1.7). Catalysed by diaminopimelate epimerase: EGT29_25250.
9. meso-2,6-Diaminoheptanedioate => L-Lysine. meso-2,6-Diaminoheptanedioate <=> L-Lysine + CO2 (R00451, EC 4.1.1.20). Catalysed by diaminopimelate decarboxylase: lysA (EGT29_03490).

## Further reactions
* meso-2,6-Diaminoheptanedioate => UDP-N-acetylmuramoyl-L-alanyl-gamma-D-glutamyl-meso-2,6-diaminopimelate. ATP + UDP-N-acetylmuramoyl-L-alanyl-D-glutamate + meso-2,6-Diaminoheptanedioate <=> ADP + Orthophosphate + UDP-N-acetylmuramoyl-L-alanyl-gamma-D-glutamyl-meso-2,6-diaminopimelate (R02788, EC 6.3.2.13). Catalysed by MurE/MurF fusion protein: murF (EGT29_23385).
* UDP-N-acetylmuramoyl-L-alanyl-gamma-D-glutamyl-meso-2,6-diaminopimelate => UDP-N-acetylmuramoyl-L-alanyl-D-glutamyl-6-carboxy-L-lysyl-D-alanyl-D-alanine. ATP + UDP-N-acetylmuramoyl-L-alanyl-gamma-D-glutamyl-meso-2,6-diaminopimelate + D-Alanyl-D-alanine <=> ADP + Orthophosphate + UDP-N-acetylmuramoyl-L-alanyl-D-glutamyl-6-carboxy-L-lysyl-D-alanyl-D-alanine (R04617, EC 6.3.2.10). Catalysed by MurE/MurF fusion protein: murF.
* L-Homoserine <=> L-Aspartate 4-semialdehyde. L-Homoserine + NAD+ <=> L-Aspartate 4-semialdehyde + NADH + H+ (R01773, EC 1.1.1.3). Catalysed by homoserine dehydrogenase: EGT29_15395.
* L-Homoserine <=> L-Aspartate 4-semialdehyde. L-Homoserine + NADP+ <=> L-Aspartate 4-semialdehyde + NADPH + H+ (R01775, EC 1.1.1.3). Catalysed by homoserine dehydrogenase: EGT29_15395.

## Other genes on the map
* EGT29_19965: dihydrodipicolinate synthase family protein [K21062; EC 3.5.4.22]

## Modules complete in this genome
* Lysine biosynthesis, succinyl-DAP pathway, aspartate => lysine (M00016)
